Organism: Acinetobacter stercoris. Proteins placed by automatic annotation (unreviewed entries).

Sub-pathway: IMP from hypoxanthine
Step 1 of 1: hypoxanthine phosphoribosyltransferase (EC 2.4.2.8). Genes: hpt (KPC_1907, A0A2U3MZK9)
  IMP + diphosphate = hypoxanthine + 5-phospho-alpha-D-ribose 1-diphosphate [RHEA:17973]
  GMP + diphosphate = guanine + 5-phospho-alpha-D-ribose 1-diphosphate [RHEA:25424]

Pathway: IMP biosynthesis via salvage pathway (purine metabolism) in Acinetobacter stercoris.
